# Protein modification > phosphorylation > CAMK protein kinase superfamily > protein kinase (CDPK)

Organism: Micromonas commoda
Source: MapMan bin assignment (PLAZA 5.0)

Genes assigned to this bin (1):
- MCO11G405

Identifier: 18.4.5.4
Parent bin: Protein modification > phosphorylation > CAMK protein kinase superfamily
